Amino acid metabolism > degradation > lysine
Setaria viridis, MapMan bin assignment (PLAZA 5.0)

Identifier: 4.2.4
Parent bin: Amino acid metabolism > degradation
Child terms with annotated genes: Amino acid metabolism > degradation > lysine > bifunctional lysine ketoglutarate reductase and saccharopine dehydrogenase (1); Amino acid metabolism > degradation > lysine > piperideine-6-carboxylate dehydrogenase (1); Amino acid metabolism > degradation > lysine > D-2-hydroxyglutarate synthase (1); Amino acid metabolism > degradation > lysine > D-2-hydroxyglutarate dehydrogenase (1)

Amino acid metabolism > degradation > lysine > bifunctional lysine ketoglutarate reductase and saccharopine dehydrogenase (1):
LOC117840635

Amino acid metabolism > degradation > lysine > piperideine-6-carboxylate dehydrogenase (1):
LOC117843352

Amino acid metabolism > degradation > lysine > D-2-hydroxyglutarate synthase (1):
LOC117838886

Amino acid metabolism > degradation > lysine > D-2-hydroxyglutarate dehydrogenase (1):
- Sevir.2G065400
